UDP-alpha-D-xylose biosynthesis in Echinicola vietnamensis DSM 17526

Class: Nucleotide-sugar biosynthesis. Proteins placed by automatic annotation (unreviewed entries).

Other members. Genes: Echvi_3799 (L0G4T8)
